A KEGG organism pathway
Organism: Gulosibacter sediminis (Prokaryotes > Bacteria > Actinomycetota > Gulosibacter)
Derived from the reference map by orthology, which does not show that the pathway is active here.

Reactions
* L-Tyrosine => L-Tyrosyl-tRNA(Tyr). ATP + L-Tyrosine + tRNA(Tyr) <=> AMP + Diphosphate + L-Tyrosyl-tRNA(Tyr) (R02918, EC 6.1.1.1). Catalysed by tyrosyl-tRNA synthetase: tyrS (M3M28_08140).
* L-Alanine => L-Alanyl-tRNA. ATP + L-Alanine + tRNA(Ala) <=> AMP + Diphosphate + L-Alanyl-tRNA (R03038, EC 6.1.1.7). Catalysed by alanyl-tRNA synthetase: alaS (M3M28_06870).
* L-Arginine => L-Arginyl-tRNA(Arg). ATP + L-Arginine + tRNA(Arg) <=> AMP + Diphosphate + L-Arginyl-tRNA(Arg) (R03646, EC 6.1.1.19). Catalysed by arginyl-tRNA synthetase: argS (M3M28_05495).
* L-Asparaginyl-tRNA(Asn) => L-Aspartyl-tRNA(Asn). L-Asparaginyl-tRNA(Asn) + L-Glutamate + Orthophosphate + ADP <=> L-Aspartyl-tRNA(Asn) + L-Glutamine + ATP + H2O (R04212, EC 6.3.5.6). Catalysed by aspartyl-tRNA(Asn)/glutamyl-tRNA(Gln) amidotransferase subunit A: M3M28_07785, gatA (M3M28_02905); aspartyl-tRNA(Asn)/glutamyl-tRNA(Gln) amidotransferase subunit B: gatB (M3M28_02910); aspartyl-tRNA(Asn)/glutamyl-tRNA(Gln) amidotransferase subunit C: gatC (M3M28_02900).
* L-Cysteine => L-Cysteinyl-tRNA(Cys). ATP + L-Cysteine + tRNA(Cys) <=> AMP + Diphosphate + L-Cysteinyl-tRNA(Cys) (R03650, EC 6.1.1.16). Catalysed by cysteinyl-tRNA synthetase: cysS (M3M28_03555).
* Glutaminyl-tRNA => L-Glutamyl-tRNA(Gln). Glutaminyl-tRNA + L-Glutamate + Orthophosphate + ADP <=> L-Glutamyl-tRNA(Gln) + L-Glutamine + ATP + H2O (R03905, EC 6.3.5.7). Catalysed by aspartyl-tRNA(Asn)/glutamyl-tRNA(Gln) amidotransferase subunit A: M3M28_07785, gatA; aspartyl-tRNA(Asn)/glutamyl-tRNA(Gln) amidotransferase subunit B: gatB; aspartyl-tRNA(Asn)/glutamyl-tRNA(Gln) amidotransferase subunit C: gatC.
* Glycine => Glycyl-tRNA(Gly). ATP + Glycine + tRNA(Gly) <=> AMP + Diphosphate + Glycyl-tRNA(Gly) (R03654, EC 6.1.1.14). Catalysed by glycyl-tRNA synthetase: M3M28_05885.
* L-Histidine => L-Histidyl-tRNA(His). ATP + L-Histidine + tRNA(His) <=> AMP + Diphosphate + L-Histidyl-tRNA(His) (R03655, EC 6.1.1.21). Catalysed by histidyl-tRNA synthetase: hisS (M3M28_04565).
* L-Isoleucine => L-Isoleucyl-tRNA(Ile). ATP + L-Isoleucine + tRNA(Ile) <=> AMP + Diphosphate + L-Isoleucyl-tRNA(Ile) (R03656, EC 6.1.1.5). Catalysed by isoleucyl-tRNA synthetase: ileS (M3M28_09120).
* L-Leucine => L-Leucyl-tRNA. ATP + L-Leucine + tRNA(Leu) <=> AMP + Diphosphate + L-Leucyl-tRNA (R03657, EC 6.1.1.4). Catalysed by leucyl-tRNA synthetase: leuS (M3M28_08550).
* L-Lysine => L-Lysyl-tRNA. ATP + L-Lysine + tRNA(Lys) <=> AMP + Diphosphate + L-Lysyl-tRNA (R03658, EC 6.1.1.6). Catalysed by lysyl-tRNA synthetase, class II: lysS (M3M28_01180).
* L-Methionine => L-Methionyl-tRNA. ATP + L-Methionine + tRNA(Met) <=> AMP + Diphosphate + L-Methionyl-tRNA (R03659, EC 6.1.1.10). Catalysed by methionyl-tRNA synthetase: metG (M3M28_04305).
* L-Methionyl-tRNA + 10-Formyltetrahydrofolate <=> Tetrahydrofolate + N-Formylmethionyl-tRNA (R03940, EC 2.1.2.9). Catalysed by methionyl-tRNA formyltransferase: fmt (M3M28_06765).
* L-Phenylalanine => L-Phenylalanyl-tRNA(Phe). ATP + L-Phenylalanine + tRNA(Phe) <=> AMP + Diphosphate + L-Phenylalanyl-tRNA(Phe) (R03660, EC 6.1.1.20). Catalysed by phenylalanyl-tRNA synthetase alpha chain: pheS (M3M28_08190); phenylalanyl-tRNA synthetase beta chain: pheT (M3M28_08185).
* L-Proline => L-Prolyl-tRNA(Pro). ATP + L-Proline + tRNA(Pro) <=> AMP + Diphosphate + L-Prolyl-tRNA(Pro) (R03661, EC 6.1.1.15). Catalysed by prolyl-tRNA synthetase: M3M28_05670.
* L-Serine => L-Seryl-tRNA(Ser). ATP + L-Serine + tRNA(Ser) <=> AMP + Diphosphate + L-Seryl-tRNA(Ser) (R03662, EC 6.1.1.11). Catalysed by seryl-tRNA synthetase: serS (M3M28_11490).
* L-Threonine => L-Threonyl-tRNA(Thr). ATP + L-Threonine + tRNA(Thr) <=> AMP + Diphosphate + L-Threonyl-tRNA(Thr) (R03663, EC 6.1.1.3). Catalysed by threonyl-tRNA synthetase: thrS (M3M28_06970).
* L-Tryptophan => L-Tryptophanyl-tRNA(Trp). ATP + L-Tryptophan + tRNA(Trp) <=> AMP + Diphosphate + L-Tryptophanyl-tRNA(Trp) (R03664, EC 6.1.1.2). Catalysed by tryptophanyl-tRNA synthetase: trpS (M3M28_10475).
* L-Valine => L-Valyl-tRNA(Val). ATP + L-Valine + tRNA(Val) <=> AMP + Diphosphate + L-Valyl-tRNA(Val) (R03665, EC 6.1.1.9). Catalysed by valyl-tRNA synthetase: valS (M3M28_09205).
* L-Glutamate => L-Glutamyl-tRNA(Glu). tRNA(Glu) + L-Glutamate + ATP <=> L-Glutamyl-tRNA(Glu) + Diphosphate + AMP (R05578, EC 6.1.1.17). Catalysed by glutamyl-tRNA synthetase: gltX (M3M28_02145).
* L-Serine => L-Seryl-tRNA(Sec). ATP + L-Serine + tRNA(Sec) <=> AMP + Diphosphate + L-Seryl-tRNA(Sec) (R08218, EC 6.1.1.11). Catalysed by seryl-tRNA synthetase: serS.

Other genes on the map
* M3M28_03755: tRNA-Ala [K14218]
* M3M28_12405: tRNA-Ala [K14218]
* M3M28_09030: tRNA-Ala [K14218]
* M3M28_03145: tRNA-Arg [K14219]
* M3M28_05490: tRNA-Arg [K14219]
* M3M28_11430: tRNA-Arg [K14219]
* M3M28_03700: tRNA-Arg [K14219]
* M3M28_05915: tRNA-Asn [K14220]
* M3M28_00790: tRNA-Asp [K14221]
* M3M28_07010: tRNA-Cys [K14222]
* M3M28_02215: tRNA-Gln [K14223]
* M3M28_04460: tRNA-Gln [K14223]
* M3M28_02375: tRNA-Glu [K14224]
* M3M28_00785: tRNA-Glu [K14224]
* M3M28_07015: tRNA-Gly [K14225]
* M3M28_11835: tRNA-Gly [K14225]
* M3M28_03375: tRNA-Gly [K14225]
* M3M28_03135: tRNA-His [K14226]
* M3M28_12400: tRNA-Ile [K14227]
* M3M28_04640: tRNA-Leu [K14228]
* M3M28_12585: tRNA-Leu [K14228]
* M3M28_06350: tRNA-Leu [K14228]
* M3M28_05270: tRNA-Leu [K14228]
* M3M28_06675: tRNA-Leu [K14228]
* M3M28_01975: tRNA-Lys [K14229]
* M3M28_09270: tRNA-Lys [K14229]
* M3M28_05150: tRNA-Met [K14230]
* M3M28_05980: tRNA-Ile [K14230]
* M3M28_11100: tRNA-Met [K14230]
* M3M28_00795: tRNA-Phe [K14231]
* M3M28_07980: tRNA-Pro [K14232]
* M3M28_10675: tRNA-Pro [K14232]
* M3M28_03390: tRNA-Pro [K14232]
* M3M28_10850: tRNA-Ser [K14233]
* M3M28_11470: tRNA-Ser [K14233]
* M3M28_01360: tRNA-Ser [K14233]
* M3M28_11480: tRNA-Ser [K14233]
* M3M28_10550: tRNA-Thr [K14234]
* M3M28_11105: tRNA-Thr [K14234]
* M3M28_03575: tRNA-Thr [K14234]
* M3M28_10940: tRNA-Trp [K14235]
* M3M28_11120: tRNA-Tyr [K14236]
* M3M28_06035: tRNA-Val [K14237]
* M3M28_07005: tRNA-Val [K14237]
* M3M28_07020: tRNA-Val [K14237]

This pathway is Aminoacyl-tRNA biosynthesis - Gulosibacter sediminis.
KEGG pathway gsd00970
Class: Genetic Information Processing > Translation
